Glutathione redox reactions I

Organism: Arachis hypogaea
Source: Plant Reactome R-AHY-1119437

Inferred computationally, by protein orthology, from the curated rice pathway; names of forms and residue numbers follow that pathway's proteins.

Parent pathway: Cofactor biosyntheses

Steps in order:

Reaction 1: glutathione peroxidase
Equation: H2O2 + 2 GSH → GSSG + 2 H2O
Takes place in: cytosol
Catalysed by: Glutathione peroxidase., glutathione peroxidase activity (EC 1.11.1.9)
Where:
  GSH = glutathionate(1-)
  GSSG = glutathione disulfide(2-)
  Glutathione peroxidase. = any of Homologues of glutathione peroxidase domain containing protein (LOC_OS03G24380.1), arahy.Tifrunner.gnm2.ann2.Ah16g495100, Homologues of glutathione peroxidase domain containing protein (LOC_OS04G46960.1), Homologues of glutathione peroxidase (LOC_OS11G18170.1)
  Homologues of glutathione peroxidase domain containing protein (LOC_OS03G24380.1) = any of arahy.Tifrunner.gnm2.ann2.Ah06g129900, LOC112720336, LOC140179674, arahy.Tifrunner.gnm2.ann2.Ah12g405700
  Homologues of glutathione peroxidase domain containing protein (LOC_OS04G46960.1) = any of arahy.Tifrunner.gnm2.ann2.Ah13g421200, LOC112790909, LOC112790908, LOC112801482, LOC112732765
  Homologues of glutathione peroxidase (LOC_OS11G18170.1) = any of LOC112734195, arahy.Tifrunner.gnm2.ann2.Ah13g565100
Next: step 2

Reaction 2: Glutathione-disulfide reductase
Equation: GSSG + NADPH + H+ → 2 GSH + NADP+
Takes place in: cytosol
Catalysed by: Glutathione-disulfide reductase., glutathione-disulfide reductase (NADPH) activity (EC 1.8.1.7)
Where:
  Glutathione-disulfide reductase. = any of Homologues of glutathione-disulfide reductase (LOC_OS02G56850.1), Homologues of glutathione-disulfide reductase (LOC_OS03G06740.1)
  Homologues of glutathione-disulfide reductase (LOC_OS02G56850.1) = any of LOC112752030, LOC112711395, LOC112775749, LOC112803087
  Homologues of glutathione-disulfide reductase (LOC_OS03G06740.1) = any of LOC112754514, LOC112696292
Next: step 1

Participating genes (18): LOC112696292, LOC112711395, LOC112720336, LOC112732765, LOC112734195, LOC112752030, LOC112754514, LOC112775749, LOC112790908, LOC112790909, LOC112801482, LOC112803087, LOC140179674, arahy.Tifrunner.gnm2.ann2.Ah06g129900, arahy.Tifrunner.gnm2.ann2.Ah12g405700, arahy.Tifrunner.gnm2.ann2.Ah13g421200, arahy.Tifrunner.gnm2.ann2.Ah13g565100, arahy.Tifrunner.gnm2.ann2.Ah16g495100